FMN biosynthesis in Bartonella fuyuanensis

Class: Cofactor biosynthesis. Proteins placed by automatic annotation (unreviewed entries).

Sub-pathway: FMN from riboflavin (ATP route)
Step 1 of 1: riboflavin kinase (EC 2.7.1.26); FAD synthase (EC 2.7.7.2). Genes: GGR08_001180 (A0A840E4Z7)
  riboflavin + ATP = FMN + ADP + H(+) [RHEA:14357]
  FMN + ATP + H(+) = FAD + diphosphate [RHEA:17237]
